AGORA2 Desulfovibrio desulfuricans subsp desulfuricans DSM 642: Phenylalanine metabolism
Organism: Desulfovibrio desulfuricans subsp desulfuricans DSM 642
12 reactions and 12 genes.

- D-Erythrose 4-phosphate + H2O + Phosphoenolpyruvate -> 2-Dehydro-3-deoxy-D-arabino-heptonate 7-phosphate + phosphate in the cytosol. 3-deoxy-D-arabino-heptulosonate 7-phosphate synthetase (EC 4.1.2.15), no gene assigned.
- 2-Dehydro-3-deoxy-D-arabino-heptonate 7-phosphate -> 3-Dehydroquinate + phosphate in the cytosol. 3-dehydroquinate synthase (EC 4.2.3.4), encoded by g.207114.CDS.302.
- 3-Dehydroquinate -> 3-Dehydroshikimate + H2O in the cytosol. 3-dehydroquinate dehydratase, irreversible (EC 4.2.1.10), encoded by g.207114.CDS.1784.
- 3-Dehydroshikimate + H+ + NADPH <-> NADP+ + Shikimate in the cytosol. shikimate dehydrogenase (EC 1.1.1.25), encoded by g.207114.CDS.1061.
- ATP + Shikimate -> ADP + H+ + Shikimate 5-phosphate in the cytosol. shikimate kinase (EC 2.7.1.71), encoded by g.207114.CDS.1366 or g.207114.CDS.876.
- Phosphoenolpyruvate + Shikimate 5-phosphate <-> 5-O-(1-Carboxyvinyl)-3-phosphoshikimate + phosphate in the cytosol. 3-phosphoshikimate 1-carboxyvinyltransferase (EC 2.5.1.19), encoded by g.207114.CDS.1182 or g.207114.CDS.238.
- 5-O-(1-Carboxyvinyl)-3-phosphoshikimate -> chorismate + phosphate in the cytosol. chorismate synthase (EC 4.2.3.5), encoded by g.207114.CDS.1744.
- chorismate -> Prephenate in the cytosol. chorismate mutase (EC 5.4.99.5), no gene assigned.
- L-Arogenate + Oxaloacetate <-> L-aspartate + Prephenate in the cytosol. L-arogenate:2-oxoglutarate aminotransferase (EC 2.6.1.57), encoded by g.207114.CDS.1590 or g.207114.CDS.474.
- H+ + Prephenate -> CO2 + H2O + keto-phenylpyruvate in the cytosol. prephenate dehydratase (EC 4.2.1.51), encoded by g.207114.CDS.369.
- 2-Oxoglutarate + L-phenylalanine <-> L-glutamate + keto-phenylpyruvate in the cytosol. Phenylalanine Transaminase (EC 2.6.1.1, 2.6.1.42, 2.6.1.5, 2.6.1.57, 2.6.1.58, 2.6.1.9), encoded by g.207114.CDS.1590 or (g.207114.CDS.474 and g.207114.CDS.474).
- 4-Hydroxy-2-oxopentanoate -> Acetaldehyde + Pyruvate in the cytosol. 4-hydroxy-2-oxopentanoate aldolase (EC 4.1.3.39), encoded by g.207114.CDS.1175 or g.207114.CDS.1175.

Genes: g.207114.CDS.1744, g.207114.CDS.302, g.207114.CDS.1784, g.207114.CDS.1175, g.207114.CDS.1590, g.207114.CDS.474, g.207114.CDS.369, g.207114.CDS.1182, g.207114.CDS.238, g.207114.CDS.1061, g.207114.CDS.1366, g.207114.CDS.876